TCA cycle and deficiency of pyruvate dehydrogenase complex (PDHc)
Organism: Pan troglodytes. WikiPathways WP2453.
This pathway was inferred from Homo sapiens pathway WP2453.gpml (WP2453_r137810) with a 100.0% conversion rate.
Classified as: disease pathway; citric acid cycle pathway; pyruvate decarboxylase deficiency pathway

When transported into the inner mitochondrial matrix, pyruvate encounters two principal metabolizing enzymes: pyruvate carboxylase, PC (a gluconeogenic enzyme) and pyruvate dehydrogenase (PDH), the first enzyme of the PDH complex (PDHc). With a high cell-energy charge, co-enzyme A (CoA) is highly acylated, principally as acetyl-CoA, and able to obligately activate pyruvate carboxylase, directing pyruvate toward gluconeogenesis. When the energy charge is low, CoA is not acylated, therefore, pyruvate carboxylase is inactive, and pyruvate is preferentially metabolized via the PDHc and the TCA cycle to CO2 and H2O. The acetyl-CoA produced by the PDHc enters the TCA cycle and the reduced electron carriers (NADH and FADH2) that are generated during the oxidative reactions can then be used to drive ATP synthesis via oxidative phosphorylation.
Description source: The Medical Biochemistryp Page.

Proteins on this pathway have targeted assays available via the CPTAC Assay Portal.

Interactions:
- (S)-Malate <-> Fumarate (catalysed by FH)
- (S)-Malate <-> Oxaloacetate (catalysed by MDH1)
- Fumarate <-> Succinate (catalysed by SDHA)
- Oxaloacetate -> Phosphoenol- pyruvate (catalysed by PCK1)
- Phosphoenol- pyruvate -> [Glycolysis] (dashed line)
- [Glycolysis] -> Pyruvate (dashed line)
- Pyruvate -> 2-Hydroxy-ethyl- ThPP (catalysed by PDHA1)
- Pyruvate -> Oxaloacetate (catalysed by PC)
- 2-Hydroxy-ethyl- ThPP -> S-Acetyldihydro- lipoamide-E (catalysed by PDHA1)
- S-Acetyldihydro- lipoamide-E <-> Acetyl-CoA (catalysed by DLAT)
- DLST -> Dihydro- lipoamide-E
- Dihydro- lipoamide-E <-> Lipoamide-E (catalysed by DLD)
- Lipoamide-E -> OGDH
- OGDH -> ThPP
- ThPP -> OGDH
- S-Succinyl- dihydrolipoamide-E <-> Succinoyl-CoA (catalysed by DLST)
- S-Succinyl- dihydrolipoamide-E <-> 3-carboxy-1- hydroxypropyl-ThPP (catalysed by OGDH)
- Succinoyl-CoA <-> Succinate (catalysed by SUCLG2)
- Citrate <-> Oxaloacetate (also taking part, side not shown in the drawing: Acetyl-CoA; catalysed by (ACLY, CS))
- Citrate <-> Isocitrate (catalysed by ACO1)
- Isocitrate <-> Oxalosuccinate (catalysed by IDH1)
- Isocitrate is linked to 2-Oxo-glutarate (catalysed by IDH3A)
- Oxalosuccinate <-> 2-Oxo-glutarate (catalysed by IDH1)
- 2-Oxo-glutarate <-> 3-carboxy-1- hydroxypropyl-ThPP (catalysed by OGDH)
- DLAT -> Dihydro- lipoamide-E
- Lipoamide-E -> PDHA1
- PDHA1 -> ThPP
- ThPP -> PDHA1

Genes and proteins (16): DLST, DLD, ACO1, FH, MDH1, OGDH, IDH1, PCK1, ACLY, CS, SUCLG2, PDHA1, IDH3A, SDHA, PC, DLAT

Metabolites: ThPP, Pyruvate, Isocitrate, Acetyl-CoA, 2-Hydroxy-ethyl- ThPP, Oxalosuccinate, Citrate, Succinate, Oxaloacetate, Dihydro- lipoamide-E, Lipoamide-E, 3-carboxy-1- hydroxypropyl-ThPP, Succinoyl-CoA, Phosphoenol- pyruvate, (S)-Malate, 2-Oxo-glutarate, S-Succinyl- dihydrolipoamide-E, Fumarate, S-Acetyldihydro- lipoamide-E

Linked pathways: Glycolysis